# Cell cycle organisation > DNA replication > preinitiation > MCM replicative DNA helicase complex > associated component ETG1

Organism: Tripterygium wilfordii
Source: MapMan bin assignment (PLAZA 5.0)

Genes assigned to this bin (1):
- TWI09G0270

Identifier: 13.2.1.2.7
Parent bin: Cell cycle organisation > DNA replication > preinitiation > MCM replicative DNA helicase complex
